L-histidine biosynthesis in Stenotrophomonas daejeonensis

Class: Amino-acid biosynthesis. Proteins placed by automatic annotation (unreviewed entries).

Sub-pathway: L-histidine from 5-phospho-alpha-D-ribose 1-diphosphate
Step 1 of 9: ATP phosphoribosyltransferase (EC 2.4.2.17). Genes: hisG (ABB34_13090, A0A0R0DNV4)
  1-(5-phospho-beta-D-ribosyl)-ATP + diphosphate = 5-phospho-alpha-D-ribose 1-diphosphate + ATP [RHEA:18473]
Step 3 of 9: phosphoribosyl-AMP cyclohydrolase (EC 3.5.4.19); phosphoribosyl-ATP diphosphatase (EC 3.6.1.31). Genes: hisI (ABB34_13125, A0A0R0DLX5)
  1-(5-phospho-beta-D-ribosyl)-5'-AMP + H2O = 1-(5-phospho-beta-D-ribosyl)-5-[(5-phospho-beta-D-ribosylamino)methylideneamino]imidazole-4-carboxamide [RHEA:20049]
  1-(5-phospho-beta-D-ribosyl)-ATP + H2O = 1-(5-phospho-beta-D-ribosyl)-5'-AMP + diphosphate + H(+) [RHEA:22828]
Step 4 of 9: 1-(5-phosphoribosyl)-5-[(5-phosphoribosylamino)methylideneamino]imidazole-4-carboxamide isomerase (EC 5.3.1.16). Genes: hisA (ABB34_13115, A0A0R0DMV6)
  1-(5-phospho-beta-D-ribosyl)-5-[(5-phospho-beta-D-ribosylamino)methylideneamino]imidazole-4-carboxamide = 5-[(5-phospho-1-deoxy-D-ribulos-1-ylimino)methylamino]-1-(5-phospho-beta-D-ribosyl)imidazole-4-carboxamide [RHEA:15469]
Step 5 of 9: imidazole glycerol-phosphate synthase (EC 4.3.2.10). Genes: hisF (ABB34_13120, A0A0R0DMI0)
  5-[(5-phospho-1-deoxy-D-ribulos-1-ylimino)methylamino]-1-(5-phospho-beta-D-ribosyl)imidazole-4-carboxamide + L-glutamine = D-erythro-1-(imidazol-4-yl)glycerol 3-phosphate + 5-amino-1-(5-phospho-beta-D-ribosyl)imidazole-4-carboxamide + L-glutamate + H(+) [RHEA:24793]
Step 5 of 9: imidazole glycerol-phosphate synthase (EC 4.3.2.10); glutaminase (EC 3.5.1.2). Genes: hisH (ABB34_13110, A0A0R0DZ15)
  5-[(5-phospho-1-deoxy-D-ribulos-1-ylimino)methylamino]-1-(5-phospho-beta-D-ribosyl)imidazole-4-carboxamide + L-glutamine = D-erythro-1-(imidazol-4-yl)glycerol 3-phosphate + 5-amino-1-(5-phospho-beta-D-ribosyl)imidazole-4-carboxamide + L-glutamate + H(+) [RHEA:24793]
  L-glutamine + H2O = L-glutamate + NH4(+) [RHEA:15889]
Step 6 of 9: imidazoleglycerol-phosphate dehydratase (EC 4.2.1.19); histidinol-phosphatase (EC 3.1.3.15). Genes: hisB (ABB34_13105, A0A0R0DLX4)
  D-erythro-1-(imidazol-4-yl)glycerol 3-phosphate = 3-(imidazol-4-yl)-2-oxopropyl phosphate + H2O [RHEA:11040]
  L-histidinol phosphate + H2O = L-histidinol + phosphate [RHEA:14465]
Step 7 of 9: histidinol-phosphate transaminase (EC 2.6.1.9). Genes: hisC (ABB34_13100, A0A0R0E074)
  L-histidinol phosphate + 2-oxoglutarate = 3-(imidazol-4-yl)-2-oxopropyl phosphate + L-glutamate [RHEA:23744]
Step 9 of 9: histidinol dehydrogenase (EC 1.1.1.23). Genes: hisD (ABB34_13095, A0A0R0DXW9)
  L-histidinol + 2 NAD(+) + H2O = L-histidine + 2 NADH + 3 H(+) [RHEA:20641]
